Carbon fixation in photosynthetic organisms - Methanothrix thermoacetophila
KEGG pathway mtp00710
Organism: Methanothrix thermoacetophila (Prokaryotes > Archaea > Methanobacteriota > Methanothrix)
Genes are placed on KEGG's reference pathway by orthology. The organism may not use every step.
Class: Metabolism > Energy metabolism

## Reductive pentose phosphate cycle (Calvin cycle) (module M00165, partly present)
Step 1: CO2 + D-Ribulose 1,5-bisphosphate => 3-Phospho-D-glycerate. D-Ribulose 1,5-bisphosphate + CO2 + H2O <=> 2 3-Phospho-D-glycerate (R00024, EC 4.1.1.39). Catalysed by ribulose-bisphosphate carboxylase large chain: Mthe_1616.
Step 2: 3-Phospho-D-glycerate => 3-Phospho-D-glyceroyl phosphate. ATP + 3-Phospho-D-glycerate <=> ADP + 3-Phospho-D-glyceroyl phosphate (R01512, EC 2.7.2.3). Catalysed by phosphoglycerate kinase: Mthe_0817.
Step 3: 3-Phospho-D-glyceroyl phosphate => D-Glyceraldehyde 3-phosphate. D-Glyceraldehyde 3-phosphate + Orthophosphate + NAD+ <=> 3-Phospho-D-glyceroyl phosphate + NADH + H+ (R01061, EC 1.2.1.59). Catalysed by glyceraldehyde-3-phosphate dehydrogenase (NAD(P)+) (phosphorylating): Mthe_0701. Alternatively: D-Glyceraldehyde 3-phosphate + Orthophosphate + NADP+ <=> 3-Phospho-D-glyceroyl phosphate + NADPH + H+ (R01063, EC 1.2.1.59). Catalysed by glyceraldehyde-3-phosphate dehydrogenase (NAD(P)+) (phosphorylating): Mthe_0701.
Step 4: D-Glyceraldehyde 3-phosphate <=> Glycerone phosphate (R01015, EC 5.3.1.1). Catalysed by triosephosphate isomerase (TIM): Mthe_0041.
Step 5: D-Glyceraldehyde 3-phosphate + Glycerone phosphate => D-Fructose 1,6-bisphosphate. D-Fructose 1,6-bisphosphate <=> Glycerone phosphate + D-Glyceraldehyde 3-phosphate (R01068, EC 4.1.2.13). Catalysed by fructose-bisphosphate aldolase, class I: Mthe_1312.
Step 6: D-Fructose 1,6-bisphosphate => D-Fructose 6-phosphate. Reaction R00762. No gene is listed for this step.
Step 7: D-Fructose 6-phosphate + D-Glyceraldehyde 3-phosphate => D-Erythrose 4-phosphate + D-Xylulose 5-phosphate. Reaction R01067. No gene is listed for this step.
Step 8: D-Erythrose 4-phosphate + Glycerone phosphate => Sedoheptulose 1,7-bisphosphate. Sedoheptulose 1,7-bisphosphate <=> Glycerone phosphate + D-Erythrose 4-phosphate (R01829, EC 4.1.2.13). Catalysed by fructose-bisphosphate aldolase, class I: Mthe_1312.
Step 9: From the product of step 7: D-Erythrose 4-phosphate + D-Fructose 6-phosphate => Sedoheptulose 7-phosphate + D-Glyceraldehyde 3-phosphate. Reaction R08575. No gene is listed for this step.
Step 10: From the product of step 8: Sedoheptulose 1,7-bisphosphate => Sedoheptulose 7-phosphate. Reaction R01845. No gene is listed for this step.
Step 11: Sedoheptulose 7-phosphate + D-Glyceraldehyde 3-phosphate => D-Ribose 5-phosphate + D-Xylulose 5-phosphate. Reaction R01641. No gene is listed for this step.
Step 12: D-Ribose 5-phosphate <=> D-Ribulose 5-phosphate (R01056, EC 5.3.1.6). Catalysed by ribose 5-phosphate isomerase A: Mthe_0364.
Step 13: From the product of step 11: D-Xylulose 5-phosphate => D-Ribulose 5-phosphate. Reaction R01529. No gene is listed for this step.
Step 14: D-Ribulose 5-phosphate => D-Ribulose 1,5-bisphosphate. ATP + D-Ribulose 5-phosphate <=> ADP + D-Ribulose 1,5-bisphosphate (R01523, EC 2.7.1.19). Catalysed by phosphoribulokinase: Mthe_1447.
